glycolipid desaturation

Organism: Mimulus guttatus
Source: MguttatusCyc enzyme list, placed on PMN pathways by enzyme name (computationally predicted pathway/genome database)

Reaction steps:
1. 1-18:1-2-16:0-monogalactosyldiacylglycerol + dioxygen + 2 reduced ferredoxin [iron-sulfur] cluster + 2 H+ => 1-18:2-2-16:0-monogalactosyldiacylglycerol + 2 H2O + 2 oxidized ferredoxin [iron-sulfur] cluster (EC 1.14.19.23; RXN-8294)
   no enzyme is linked to this step in the database
2. 1-18:2-2-16:0-monogalactosyldiacylglycerol + dioxygen + 2 reduced ferredoxin [iron-sulfur] cluster + 2 H+ => 1-18:3-2-16:0-monogalactosyldiacylglycerol + 2 H2O + 2 oxidized ferredoxin [iron-sulfur] cluster (EC 1.14.19.35; RXN-8295)
   no enzyme is linked to this step in the database
3. 1-18:3-2-16:0-monogalactosyldiacylglycerol + dioxygen + 2 reduced ferredoxin [iron-sulfur] cluster + 2 H+ => 1-18:3-2-16:1-monogalactosyldiacylglycerol + 2 H2O + 2 oxidized ferredoxin [iron-sulfur] cluster (EC 1.14.19.42; RXN-8307)
   enzyme: 1-18:3-2-16:0-monogalactosyldiacylglycerol desaturase, encoded by Migut.I00765
4. 1-18:2-2-16:0-monogalactosyldiacylglycerol + dioxygen + 2 reduced ferredoxin [iron-sulfur] cluster + 2 H+ => 1-18:2-2-16:1-monogalactosyldiacylglycerol + 2 H2O + 2 oxidized ferredoxin [iron-sulfur] cluster (EC 1.14.19.42; RXN-8304)
   enzyme: 1-18:2-2-16:0-monogalactosyldiacylglycerol desaturase, encoded by Migut.I00765
   follows step 1
5. 1-18:1-2-16:0-monogalactosyldiacylglycerol + dioxygen + 2 reduced ferredoxin [iron-sulfur] cluster + 2 H+ => 1-18:1-2-16:1-monogalactosyldiacylglycerol + 2 H2O + 2 oxidized ferredoxin [iron-sulfur] cluster (EC 1.14.19.42; RXN-1728)
   enzyme: 1-18:1-2-16:0-monogalactosyldiacylglycerol desaturase, encoded by Migut.I00765
6. 1-18:1-2-16:1-monogalactosyldiacylglycerol + dioxygen + 2 reduced ferredoxin [iron-sulfur] cluster + 2 H+ => 1-18:2-2-16:1-monogalactosyldiacylglycerol + 2 H2O + 2 oxidized ferredoxin [iron-sulfur] cluster (EC 1.14.19.23; RXN-8296)
   no enzyme is linked to this step in the database
7. 1-18:2-2-16:1-monogalactosyldiacylglycerol + dioxygen + 2 reduced ferredoxin [iron-sulfur] cluster + 2 H+ => 1-18:3-2-16:1-monogalactosyldiacylglycerol + 2 H2O + 2 oxidized ferredoxin [iron-sulfur] cluster (EC 1.14.19.35; RXN-8297)
   no enzyme is linked to this step in the database
   follows step 4
8. 1-18:3-2-16:1-monogalactosyldiacylglycerol + dioxygen + 2 reduced ferredoxin [iron-sulfur] cluster + 2 H+ => 1-18:3-2-16:2-monogalactosyldiacylglycerol + 2 H2O + 2 oxidized ferredoxin [iron-sulfur] cluster (EC 1.14.19.23; RXN-8308)
   no enzyme is linked to this step in the database
   follows step 3
9. 1-18:1-2-16:1-monogalactosyldiacylglycerol + dioxygen + 2 reduced ferredoxin [iron-sulfur] cluster + 2 H+ => 1-18:1-2-16:2-monogalactosyldiacylglycerol + 2 H2O + 2 oxidized ferredoxin [iron-sulfur] cluster (EC 1.14.19.23; RXN-8302)
   no enzyme is linked to this step in the database
   follows step 5
10. 1-18:1-2-16:2-monogalactosyldiacylglycerol + dioxygen + 2 reduced ferredoxin [iron-sulfur] cluster + 2 H+ => 1-18:2-2-16:2-monogalactosyldiacylglycerol + 2 H2O + 2 oxidized ferredoxin [iron-sulfur] cluster (EC 1.14.19.23; RXN-8298)
   no enzyme is linked to this step in the database
11. 1-18:2-2-16:2-monogalactosyldiacylglycerol + dioxygen + 2 reduced ferredoxin [iron-sulfur] cluster + 2 H+ => 1-18:3-2-16:2-monogalactosyldiacylglycerol + 2 H2O + 2 oxidized ferredoxin [iron-sulfur] cluster (EC 1.14.19.35; RXN-8299)
   no enzyme is linked to this step in the database
12. 1-18:3-2-16:2-monogalactosyldiacylglycerol + dioxygen + 2 reduced ferredoxin [iron-sulfur] cluster + 2 H+ => 1-18:3-2-16:3-monogalactosyldiacylglycerol + 2 H2O + 2 oxidized ferredoxin [iron-sulfur] cluster (EC 1.14.19.35; RXN-8309)
   no enzyme is linked to this step in the database
   follows step 8
13. 1-18:1-2-16:2-monogalactosyldiacylglycerol + dioxygen + 2 reduced ferredoxin [iron-sulfur] cluster + 2 H+ => 1-18:1-2-16:3-monogalactosyldiacylglycerol + 2 H2O + 2 oxidized ferredoxin [iron-sulfur] cluster (EC 1.14.19.35; RXN-8303)
   no enzyme is linked to this step in the database
   follows step 9
14. 1-18:1-2-16:3-monogalactosyldiacylglycerol + dioxygen + 2 reduced ferredoxin [iron-sulfur] cluster + 2 H+ => 1-18:2-2-16:3-monogalactosyldiacylglycerol + 2 H2O + 2 oxidized ferredoxin [iron-sulfur] cluster (EC 1.14.19.23; RXN-8300)
   no enzyme is linked to this step in the database
15. 1-18:2-2-16:1-monogalactosyldiacylglycerol + dioxygen + 2 reduced ferredoxin [iron-sulfur] cluster + 2 H+ => 1-18:2-2-16:2-monogalactosyldiacylglycerol + 2 H2O + 2 oxidized ferredoxin [iron-sulfur] cluster (EC 1.14.19.23; RXN-8305)
   no enzyme is linked to this step in the database
   follows step 4
16. 1-18:2-2-16:2-monogalactosyldiacylglycerol + dioxygen + 2 reduced ferredoxin [iron-sulfur] cluster + 2 H+ => 1-18:2-2-16:3-monogalactosyldiacylglycerol + 2 H2O + 2 oxidized ferredoxin [iron-sulfur] cluster (EC 1.14.19.35; RXN-8306)
   no enzyme is linked to this step in the database
   follows step 10
17. 1-18:2-2-16:3-monogalactosyldiacylglycerol + dioxygen + 2 reduced ferredoxin [iron-sulfur] cluster + 2 H+ => 1-18:3-2-16:3-monogalactosyldiacylglycerol + 2 H2O + 2 oxidized ferredoxin [iron-sulfur] cluster (EC 1.14.19.35; RXN-8301)
   no enzyme is linked to this step in the database
   follows step 14
18. 1-18:2-2-18:2-monogalactosyldiacylglycerol + dioxygen + 2 reduced ferredoxin [iron-sulfur] cluster + 2 H+ => 1-18:3-2-18:2-monogalactosyldiacylglycerol + 2 H2O + 2 oxidized ferredoxin [iron-sulfur] cluster (EC 1.14.19.35; RXN-8366)
   no enzyme is linked to this step in the database
19. 1-18:3-2-18:2-monogalactosyldiacylglycerol + dioxygen + 2 reduced ferredoxin [iron-sulfur] cluster + 2 H+ => 1-18:3-2-18:3-monogalactosyldiacylglycerol + 2 H2O + 2 oxidized ferredoxin [iron-sulfur] cluster (EC 1.14.99.35; RXN-8369)
   no enzyme is linked to this step in the database
20. 1-18:2-2-18:2-monogalactosyldiacylglycerol + dioxygen + 2 reduced ferredoxin [iron-sulfur] cluster + 2 H+ => 1-18:2-2-18:3-monogalactosyldiacylglycerol + 2 H2O + 2 oxidized ferredoxin [iron-sulfur] cluster (EC 1.14.19.35; RXN-8367)
   no enzyme is linked to this step in the database
21. 1-18:2-2-18:3-monogalactosyldiacylglycerol + dioxygen + 2 reduced ferredoxin [iron-sulfur] cluster + 2 H+ => 1-18:3-2-18:3-monogalactosyldiacylglycerol + 2 H2O + 2 oxidized ferredoxin [iron-sulfur] cluster (EC 1.14.19.35; RXN-8368)
   no enzyme is linked to this step in the database
22. 1-18:1-2-16:0-digalactosyldiacylglycerol + dioxygen + 2 reduced ferredoxin [iron-sulfur] cluster + 2 H+ => 1-18:2-2-16:0-digalactosyldiacylglycerol + 2 H2O + 2 oxidized ferredoxin [iron-sulfur] cluster (EC 1.14.19.23; RXN-8363)
   no enzyme is linked to this step in the database
23. 1-18:2-2-16:0-digalactosyldiacylglycerol + dioxygen + a reduced two electron carrier => 1-18:3-2-16:0-digalactosyldiacylglycerol + 2 H2O + an oxidized electron carrier (EC 1.14.19.35; RXN-8364)
   no enzyme is linked to this step in the database
24. 1-18:2-2-18:2-digalactosyldiacylglycerol + dioxygen + 2 reduced ferredoxin [iron-sulfur] cluster + 2 H+ => 1-18:2-2-18:3-digalactosyldiacylglycerol + 2 H2O + 2 oxidized ferredoxin [iron-sulfur] cluster (EC 1.14.19.35; RXN-8313)
   no enzyme is linked to this step in the database
25. 1-18:2-2-18:3-digalactosyldiacylglycerol + dioxygen + 2 reduced ferredoxin [iron-sulfur] cluster + 2 H+ => 1-18:3-2-18:3-digalactosyldiacylglycerol + 2 H2O + 2 oxidized ferredoxin [iron-sulfur] cluster (EC 1.14.19.35; RXN-8314)
   no enzyme is linked to this step in the database
26. 1-18:2-2-18:2-digalactosyldiacylglycerol + dioxygen + 2 reduced ferredoxin [iron-sulfur] cluster + 2 H+ => 1-18:3-2-18:2-digalactosyldiacylglycerol + 2 H2O + 2 oxidized ferredoxin [iron-sulfur] cluster (EC 1.14.19.35; RXN-8310)
   no enzyme is linked to this step in the database
27. 1-18:3-2-18:2-digalactosyldiacylglycerol + dioxygen + 2 reduced ferredoxin [iron-sulfur] cluster + 2 H+ => 1-18:3-2-18:3-digalactosyldiacylglycerol + 2 H2O + 2 oxidized ferredoxin [iron-sulfur] cluster (EC 1.14.19.35; RXN-8311)
   no enzyme is linked to this step in the database
28. 1-16:0-2-18:2-digalactosyldiacylglycerol + dioxygen + 2 reduced ferredoxin [iron-sulfur] cluster + 2 H+ => 1-16:0-2-18:3-digalactosyldiacylglycerol + 2 H2O + 2 oxidized ferredoxin [iron-sulfur] cluster (EC 1.14.19.35; RXN-8365)
   no enzyme is linked to this step in the database

Genes (1): Migut.I00765

Identifier: PWY-782
Synonyms: fatty acid desaturation; polyunsaturated glycolipid biosynthesis
Pathway class: Glycolipid Biosynthesis
Linked pathways: 1-18:2-2-18:2-monogalactosyldiacylglycerol -> galactolipid biosynthesis I; 1-16:0-2-18:2-digalactosyldiacylglycerol -> galactolipid biosynthesis I; 1-18:1-2-16:0-digalactosyldiacylglycerol -> galactolipid biosynthesis I; 1-18:2-2-18:2-digalactosyldiacylglycerol -> galactolipid biosynthesis I; 1-18:1-2-16:0-monogalactosyldiacylglycerol -> galactolipid biosynthesis I
Evidence in the reference record: computational

Summary (from the reference record of this pathway):
Fatty acids constitute a major component of plant membranes in the form of glycerolipids, mainly phosphoglycerolipids and glycosylglycerolipids. The majority of them have C16 or C18 carbon chains and are attached to the sn-1 and sn-2 positions of the glycerol backbone. In Arabidopsis, the major fatty acids are C16:0, C16:1, C16:2, C16:3, C18:1, C18:2, and C18:3. Unsaturated fatty acids are significant to membrane functions such as photosynthesis and cold tolerance. C16:3 and C18:3 together make up more than 90% of the fatty acid content of monogalactosyldiacylglycerol (MGDG), a major glycosylglycerolipid of leaf chloroplast membranes. C18:1 is desaturated from C18:0 in the form of stearoyl-ACP (oleate biosynthesis I (plants)) and is subsequently incorporated into glycerolipids. The rest of the unsaturated fatty acids, C16:1, C16:2, C16:3, C18:2 and C18:3, on the other hand, are desaturated from C16:0 or C18:1 after C16:0 and C18:1 are incorporated into glycerolipids. These latter desaturation processes are catalyzed by membrane-bound fatty acid desaturases, and occur in chloroplasts and ER. Fatty acid desaturation is best studied in Arabidopsis using desaturase mutants. The depicted glycosylglyceride desaturation pathway illustrates the biosynthesis of 18:3-16:3-MGDG and 18:3-18:3-DGDG, the two most abundant glycosylglycerolipid found in chloroplast membranes. It is noteworthy that desaturation occurs on both sn-1 and sn-2 acyl chains, and that the order of the desaturation steps on one chain versus the other is not known. Here, all the possible steps are presented.
